Chlorella Ohadii GEM (fayazsoleymani/c_ohadii_GEM): ajugose biosynthesis II (galactinol-independent)
Organism: Chlorella ohadii
3 reactions and 1 gene.

reaction | equation | compartment | EC | gene rule | PMID
stachyose synthase | 2 raffinose → stachyose + sucrose | extracellular | - | KAI7846119.1 | -
verbascose synthase | 2 stachyose → raffinose + verbascose | extracellular | - | KAI7846119.1 | -
ajugose synthase | 2 verbascose → stachyose + ajugose | extracellular | - | KAI7846119.1 | -